Reactions with no subsystem in Photobacterium phosphoreum (part 2 of 4)
Subsystem of Photobacterium_phosphoreum_S17_bc13__testmultiplegenomes.RAST.fbamodel (TheMEMOLab/SalmonMicrobialGenomeAtlas_SMGA), a genome-scale metabolic model of Photobacterium phosphoreum. It holds 324 reactions and 263 genes.

76. anteisopentadecanoyl-Phosphatidylglycerophosphate phosphohydrolase, EC 3.1.3.27
   H2O + Dianteisopentadecanoylphosphatidylglycerophosphate → Phosphate + H+ + Dianteisopentadecanoylphosphatidylglycerol  (cytosol_0)
   Genes: Photobacterium_phosphoreum_S17_bc13__testmultiplegenomes.RAST.CDS.2699 or Photobacterium_phosphoreum_S17_bc13__testmultiplegenomes.RAST.CDS.445

77. glycerol-3-phosphate acyltransferase (C18:0), EC 2.3.1.15
   H+ + Glycerol-3-phosphate + Octadecanoyl-ACP → ACP + 1-octadecanoyl-sn-glycerol 3-phosphate  (cytosol_0)
   Genes: Photobacterium_phosphoreum_S17_bc13__testmultiplegenomes.RAST.CDS.1918 or Photobacterium_phosphoreum_S17_bc13__testmultiplegenomes.RAST.CDS.1919

78. stearyl-ACP:[acyl-carrier-protein] transferase, EC 2.3.1.3
   CoA + H+ + Octodecanoyl-ACP ⇌ strcoa + ACP  (cytosol_0)
   Genes: Photobacterium_phosphoreum_S17_bc13__testmultiplegenomes.RAST.CDS.1045

79. acyl-[acyl-carrier-protein] synthetase  (n-C16:1), EC 6.2.1.20
   ATP + ACP + hexadecenoate → PPi + AMP + 2 H+ + Hexadecenoyl-ACP  (cytosol_0)
   Genes: (Photobacterium_phosphoreum_S17_bc13__testmultiplegenomes.RAST.CDS.4167 or Photobacterium_phosphoreum_S17_bc13__testmultiplegenomes.RAST.CDS.1198) or (Photobacterium_phosphoreum_S17_bc13__testmultiplegenomes.RAST.CDS.3188 or Photobacterium_phosphoreum_S17_bc13__testmultiplegenomes.RAST.CDS.1043 or Photobacterium_phosphoreum_S17_bc13__testmultiplegenomes.RAST.CDS.3189)

80. glycerol-3-phosphate acyltransferase (C16:1), EC 2.3.1.15
   2 H+ + Glycerol-3-phosphate + Hexadecenoyl-ACP → ACP + 1-hexadec-9-enoyl-sn-glycerol 3-phosphate  (cytosol_0)
   Genes: Photobacterium_phosphoreum_S17_bc13__testmultiplegenomes.RAST.CDS.1919 or Photobacterium_phosphoreum_S17_bc13__testmultiplegenomes.RAST.CDS.1918

81. palmitate acyl carrier protein ligase, EC 6.2.1.20
   ATP + Palmitate + ACP → PPi + AMP + 2 H+ + Palmitoyl-ACP  (cytosol_0)
   Genes: Photobacterium_phosphoreum_S17_bc13__testmultiplegenomes.RAST.CDS.1198 or Photobacterium_phosphoreum_S17_bc13__testmultiplegenomes.RAST.CDS.4167

82. glycerol-3-phosphate acyltransferase (C16:0), EC 2.3.1.15
   2 H+ + Glycerol-3-phosphate + Palmitoyl-ACP → ACP + 1-hexadecanoyl-sn-glycerol 3-phosphate  (cytosol_0)
   Genes: (Photobacterium_phosphoreum_S17_bc13__testmultiplegenomes.RAST.CDS.1919 or Photobacterium_phosphoreum_S17_bc13__testmultiplegenomes.RAST.CDS.1918) or (Photobacterium_phosphoreum_S17_bc13__testmultiplegenomes.RAST.CDS.1043 or Photobacterium_phosphoreum_S17_bc13__testmultiplegenomes.RAST.CDS.3188 or Photobacterium_phosphoreum_S17_bc13__testmultiplegenomes.RAST.CDS.3189)

83. acyl-[acyl-carrier-protein] synthetase  (n-C8:0), EC 6.2.1.20, 6.2.1.47
   ATP + octanoate + ACP → PPi + AMP + H+ + Octanoyl-ACP  (cytosol_0)
   Genes: Photobacterium_phosphoreum_S17_bc13__testmultiplegenomes.RAST.CDS.4167 or Photobacterium_phosphoreum_S17_bc13__testmultiplegenomes.RAST.CDS.1198

84. laurate acyl carrier protein ligase, EC 6.2.1.20
   ATP + ddca + ACP → PPi + AMP + H+ + Dodecanoyl-ACP  (cytosol_0)
   Genes: (Photobacterium_phosphoreum_S17_bc13__testmultiplegenomes.RAST.CDS.3189 or Photobacterium_phosphoreum_S17_bc13__testmultiplegenomes.RAST.CDS.1043 or Photobacterium_phosphoreum_S17_bc13__testmultiplegenomes.RAST.CDS.3188) or (Photobacterium_phosphoreum_S17_bc13__testmultiplegenomes.RAST.CDS.1198 or Photobacterium_phosphoreum_S17_bc13__testmultiplegenomes.RAST.CDS.4167)

85. glycerol-3-phosphate acyltransferase (C12:0), EC 2.3.1.15
   Glycerol-3-phosphate + Dodecanoyl-ACP → ACP + 1-dodecanoyl-sn-glycerol 3-phosphate  (cytosol_0)
   Genes: (Photobacterium_phosphoreum_S17_bc13__testmultiplegenomes.RAST.CDS.1919 or Photobacterium_phosphoreum_S17_bc13__testmultiplegenomes.RAST.CDS.1918) or (Photobacterium_phosphoreum_S17_bc13__testmultiplegenomes.RAST.CDS.1043 or Photobacterium_phosphoreum_S17_bc13__testmultiplegenomes.RAST.CDS.3188 or Photobacterium_phosphoreum_S17_bc13__testmultiplegenomes.RAST.CDS.3189)

86. acyl-[acyl-carrier-protein] synthetase  (n-C14:1), EC 6.2.1.20
   ATP + ACP + tetradecenoate → PPi + AMP + 2 H+ + Tetradecenoyl-ACP  (cytosol_0)
   Genes: Photobacterium_phosphoreum_S17_bc13__testmultiplegenomes.RAST.CDS.3189 or Photobacterium_phosphoreum_S17_bc13__testmultiplegenomes.RAST.CDS.1043 or Photobacterium_phosphoreum_S17_bc13__testmultiplegenomes.RAST.CDS.3188

87. glycerol-3-phosphate acyltransferase (C14:1), EC 2.3.1.15
   2 H+ + Glycerol-3-phosphate + Tetradecenoyl-ACP → ACP + 1-tetradec-7-enoyl-sn-glycerol 3-phosphate  (cytosol_0)
   Genes: (Photobacterium_phosphoreum_S17_bc13__testmultiplegenomes.RAST.CDS.1919 or Photobacterium_phosphoreum_S17_bc13__testmultiplegenomes.RAST.CDS.1918) or (Photobacterium_phosphoreum_S17_bc13__testmultiplegenomes.RAST.CDS.3189 or Photobacterium_phosphoreum_S17_bc13__testmultiplegenomes.RAST.CDS.3188 or Photobacterium_phosphoreum_S17_bc13__testmultiplegenomes.RAST.CDS.1043)

88. Lysophospholipase L1 (2-acylglycerophosphotidate, n-C14:1) (periplasm), EC 3.1.1.5
   H2O + 1-tetradec-7-enoyl-sn-glycerol 3-phosphate → 2 H+ + Glycerol-3-phosphate + tetradecenoate  (cytosol_0)
   Genes: Photobacterium_phosphoreum_S17_bc13__testmultiplegenomes.RAST.CDS.4295 or Photobacterium_phosphoreum_S17_bc13__testmultiplegenomes.RAST.CDS.1945 or Photobacterium_phosphoreum_S17_bc13__testmultiplegenomes.RAST.CDS.4296

89. Phosphatidylglycerol synthase (n-C16:0), EC 2.7.8.5
   Glycerol-3-phosphate + CDP-1,2-dihexadecanoylglycerol ⇌ CMP + Phosphatidylglycerophosphate dihexadecanoyl  (cytosol_0)
   Genes: Photobacterium_phosphoreum_S17_bc13__testmultiplegenomes.RAST.CDS.871

90. phosphatidylglycerol phosphate phosphatase (n-C16:0), EC 3.1.3.27
   H2O + Phosphatidylglycerophosphate dihexadecanoyl → Phosphate + H+ + Phosphatidylglycerol dihexadecanoyl  (cytosol_0)
   Genes: Photobacterium_phosphoreum_S17_bc13__testmultiplegenomes.RAST.CDS.2699 or Photobacterium_phosphoreum_S17_bc13__testmultiplegenomes.RAST.CDS.445

91. apolipoprotein N-acyltransferase (phosphatidylglycerol, periplasm)
   applipoprotein + Phosphatidylglycerol dihexadecanoyl ⇌ H+ + Lipoprotein + 2-Acyl-sn-glycero-3-phosphoglycerol hexadecanoyl  (cytosol_0)
   Genes: Photobacterium_phosphoreum_S17_bc13__testmultiplegenomes.RAST.CDS.1379

92. apolipoprotein N-acyltransferase (phosphatidylethanolamine, periplasm)
   applipoprotein + phosphatidylethanolamine dihexadecanoyl ⇌ H+ + Lipoprotein + 2-Acyl-sn-glycero-3-phosphoethanolamine (n-C16:0)  (cytosol_0)
   Genes: Photobacterium_phosphoreum_S17_bc13__testmultiplegenomes.RAST.CDS.1379

93. 2-acyl-glycerophospho-ethanolamine acyltransferase (n-C16:0), EC 2.3.1.40
   ATP + Palmitate + 2-Acyl-sn-glycero-3-phosphoethanolamine (n-C16:0) → PPi + AMP + H+ + phosphatidylethanolamine dihexadecanoyl  (cytosol_0)
   Genes: Photobacterium_phosphoreum_S17_bc13__testmultiplegenomes.RAST.CDS.1198 or Photobacterium_phosphoreum_S17_bc13__testmultiplegenomes.RAST.CDS.4167

94. 2-acyl-glycerophospho-glycerol acyltransferase (n-C16:0), EC 2.3.1.40
   ATP + Palmitate + 2-Acyl-sn-glycero-3-phosphoglycerol hexadecanoyl → PPi + AMP + H+ + Phosphatidylglycerol dihexadecanoyl  (cytosol_0)
   Genes: Photobacterium_phosphoreum_S17_bc13__testmultiplegenomes.RAST.CDS.1198 or Photobacterium_phosphoreum_S17_bc13__testmultiplegenomes.RAST.CDS.4167

95. Lysophospholipase L2 (2-acylglycerophosphoglycerol, n-C16:0), EC 3.1.1.5
   H2O + 2-Acyl-sn-glycero-3-phosphoglycerol hexadecanoyl ⇌ H+ + Palmitate + Glycerophosphoglycerol  (cytosol_0)
   Genes: Photobacterium_phosphoreum_S17_bc13__testmultiplegenomes.RAST.CDS.1945 or Photobacterium_phosphoreum_S17_bc13__testmultiplegenomes.RAST.CDS.4295 or Photobacterium_phosphoreum_S17_bc13__testmultiplegenomes.RAST.CDS.4296

96. Lysophospholipase L2 (2-acylglycerophosphotidate, n-C16:0), EC 3.1.1.5
   H2O + 2-hexadecanoyl-sn-glycerol 3-phosphate ⇌ 2 H+ + Glycerol-3-phosphate + Palmitate  (cytosol_0)
   Genes: Photobacterium_phosphoreum_S17_bc13__testmultiplegenomes.RAST.CDS.1945 or Photobacterium_phosphoreum_S17_bc13__testmultiplegenomes.RAST.CDS.4295 or Photobacterium_phosphoreum_S17_bc13__testmultiplegenomes.RAST.CDS.4296

97. Phosphatidylglycerol synthase (n-C18:1), EC 2.7.8.5
   Glycerol-3-phosphate + CDP-1,2-dioctadec-11-enoylglycerol ⇌ CMP + Phosphatidylglycerophosphate dioctadec-11-enoyl  (cytosol_0)
   Genes: Photobacterium_phosphoreum_S17_bc13__testmultiplegenomes.RAST.CDS.871

98. phosphatidylglycerol phosphate phosphatase (n-C18:1), EC 3.1.3.27
   H2O + Phosphatidylglycerophosphate dioctadec-11-enoyl → Phosphate + H+ + Phosphatidylglycerol dioctadec-11-enoyl  (cytosol_0)
   Genes: Photobacterium_phosphoreum_S17_bc13__testmultiplegenomes.RAST.CDS.2699 or Photobacterium_phosphoreum_S17_bc13__testmultiplegenomes.RAST.CDS.445

99. Lysophospholipase L2 (2-acylglycerophosphotidate, n-C18:0), EC 3.1.1.5
   H2O + 2-octadecanoyl-sn-glycerol 3-phosphate ⇌ 2 H+ + Glycerol-3-phosphate + ocdca  (cytosol_0)
   Genes: Photobacterium_phosphoreum_S17_bc13__testmultiplegenomes.RAST.CDS.1945 or Photobacterium_phosphoreum_S17_bc13__testmultiplegenomes.RAST.CDS.4295 or Photobacterium_phosphoreum_S17_bc13__testmultiplegenomes.RAST.CDS.4296

100. isopentadecanoyl-glycerol-3-phosphate O-acyltransferase, EC 2.3.1.15
   Glycerol-3-phosphate + fa3coa → CoA + 1-isopentadecanoyl-sn-glycerol 3-phosphate  (cytosol_0)
   Genes: Photobacterium_phosphoreum_S17_bc13__testmultiplegenomes.RAST.CDS.1919 or Photobacterium_phosphoreum_S17_bc13__testmultiplegenomes.RAST.CDS.1918

101. Lysophospholipase L1 (2-acylglycerophosphotidate, n-C18:0) (periplasm), EC 3.1.1.5
   H2O + 1-octadecanoyl-sn-glycerol 3-phosphate ⇌ H+ + Glycerol-3-phosphate + ocdca  (cytosol_0)
   Genes: Photobacterium_phosphoreum_S17_bc13__testmultiplegenomes.RAST.CDS.4295 or Photobacterium_phosphoreum_S17_bc13__testmultiplegenomes.RAST.CDS.1945 or Photobacterium_phosphoreum_S17_bc13__testmultiplegenomes.RAST.CDS.4296

102. isohexadecanoyl-CDPdiacylglycerol:sn-glycerol-3-phosphate 3-phosphatidyltransferase, EC 2.7.8.5
   Glycerol-3-phosphate + CDP-1,2-diisohexadecanoylglycerol ⇌ CMP + Diisohexadecanoylphosphatidylglycerophosphate  (cytosol_0)
   Genes: Photobacterium_phosphoreum_S17_bc13__testmultiplegenomes.RAST.CDS.871

103. isohexadecanoyl-Phosphatidylglycerophosphate phosphohydrolase, EC 3.1.3.27
   H2O + Diisohexadecanoylphosphatidylglycerophosphate → Phosphate + H+ + Diisohexadecanoylphosphatidylglycerol  (cytosol_0)
   Genes: Photobacterium_phosphoreum_S17_bc13__testmultiplegenomes.RAST.CDS.2699 or Photobacterium_phosphoreum_S17_bc13__testmultiplegenomes.RAST.CDS.445

104. Lysophospholipase L2 (2-acylglycerophosphotidate, n-C16:1), EC 3.1.1.5
   H2O + 2-hexadec-9-enoyl-sn-glycerol 3-phosphate ⇌ 2 H+ + Glycerol-3-phosphate + hexadecenoate  (cytosol_0)
   Genes: Photobacterium_phosphoreum_S17_bc13__testmultiplegenomes.RAST.CDS.4296 or Photobacterium_phosphoreum_S17_bc13__testmultiplegenomes.RAST.CDS.4295 or Photobacterium_phosphoreum_S17_bc13__testmultiplegenomes.RAST.CDS.1945

105. Phosphatidylglycerol synthase (n-C18:0), EC 2.7.8.5
   Glycerol-3-phosphate + CDP-1,2-dioctadecanoylglycerol ⇌ CMP + Phosphatidylglycerophosphate dioctadecanoyl  (cytosol_0)
   Genes: Photobacterium_phosphoreum_S17_bc13__testmultiplegenomes.RAST.CDS.871

106. phosphatidylglycerol phosphate phosphatase (n-C18:0), EC 3.1.3.27
   H2O + Phosphatidylglycerophosphate dioctadecanoyl → Phosphate + H+ + Phosphatidylglycerol dioctadecanoyl  (cytosol_0)
   Genes: Photobacterium_phosphoreum_S17_bc13__testmultiplegenomes.RAST.CDS.2699 or Photobacterium_phosphoreum_S17_bc13__testmultiplegenomes.RAST.CDS.445

107. stearoyl-cardiolipin synthase
   2 Phosphatidylglycerol dioctadecanoyl → Glycerol + Stearoylcardiolipin (B. subtilis)  (cytosol_0)
   Genes: unknown gene

108. glycerol-3-phosphate acyltransferase (C14:0), EC 2.3.1.15
   Glycerol-3-phosphate + Myristoyl-ACP → ACP + 1-tetradecanoyl-sn-glycerol 3-phosphate  (cytosol_0)
   Genes: Photobacterium_phosphoreum_S17_bc13__testmultiplegenomes.RAST.CDS.1919 or Photobacterium_phosphoreum_S17_bc13__testmultiplegenomes.RAST.CDS.1918

109. 1-tetradecanoyl-sn-glycerol 3-phosphate O-acyltransferase (n-C14:0), EC 2.3.1.51
   H+ + Myristoyl-ACP + 1-tetradecanoyl-sn-glycerol 3-phosphate → ACP + 1,2-ditetradecanoyl-sn-glycerol 3-phosphate  (cytosol_0)
   Genes: Photobacterium_phosphoreum_S17_bc13__testmultiplegenomes.RAST.CDS.2414 or Photobacterium_phosphoreum_S17_bc13__testmultiplegenomes.RAST.CDS.2413

110. CDP-diacylglycerol synthetase (n-C14:0), EC 2.7.7.41
   CTP + 1,2-ditetradecanoyl-sn-glycerol 3-phosphate → PPi + H+ + CDP-1,2-ditetradecanoylglycerol  (cytosol_0)
   Genes: Photobacterium_phosphoreum_S17_bc13__testmultiplegenomes.RAST.CDS.1447

111. Phosphatidylserine syntase (n-C14:0), EC 2.7.8.8
   L-Serine + CDP-1,2-ditetradecanoylglycerol → CMP + 2 H+ + phosphatidylserine ditetradecanoyl  (cytosol_0)
   Genes: Photobacterium_phosphoreum_S17_bc13__testmultiplegenomes.RAST.CDS.2171

112. Phosphatidylserine decarboxylase (n-C14:0), EC 4.1.1.65
   2 H+ + phosphatidylserine ditetradecanoyl → CO2 + phosphatidylethanolamine ditetradecanoyl  (cytosol_0)
   Genes: Photobacterium_phosphoreum_S17_bc13__testmultiplegenomes.RAST.CDS.608 or Photobacterium_phosphoreum_S17_bc13__testmultiplegenomes.RAST.CDS.2237 or Photobacterium_phosphoreum_S17_bc13__testmultiplegenomes.RAST.CDS.333

113. Phosphatidylglycerol synthase (n-C14:0), EC 2.7.8.5
   Glycerol-3-phosphate + CDP-1,2-ditetradecanoylglycerol ⇌ CMP + Phosphatidylglycerophosphate ditetradecanoyl  (cytosol_0)
   Genes: Photobacterium_phosphoreum_S17_bc13__testmultiplegenomes.RAST.CDS.871

114. phosphatidylglycerol phosphate phosphatase (n-C14:0), EC 3.1.3.27
   H2O + Phosphatidylglycerophosphate ditetradecanoyl → Phosphate + H+ + Phosphatidylglycerol ditetradecanoyl  (cytosol_0)
   Genes: Photobacterium_phosphoreum_S17_bc13__testmultiplegenomes.RAST.CDS.2699 or Photobacterium_phosphoreum_S17_bc13__testmultiplegenomes.RAST.CDS.445

115. Lysophospholipase L1 (2-acylglycerophosphotidate, n-C14:0) (periplasm), EC 3.1.1.5
   H2O + 1-tetradecanoyl-sn-glycerol 3-phosphate ⇌ H+ + Glycerol-3-phosphate + Myristic acid  (cytosol_0)
   Genes: Photobacterium_phosphoreum_S17_bc13__testmultiplegenomes.RAST.CDS.1945 or Photobacterium_phosphoreum_S17_bc13__testmultiplegenomes.RAST.CDS.4295 or Photobacterium_phosphoreum_S17_bc13__testmultiplegenomes.RAST.CDS.4296

116. isotetradecanoyl-glycerol-3-phosphate O-acyltransferase, EC 2.3.1.15
   Glycerol-3-phosphate + fa1coa → CoA + 1-isotetradecanoyl-sn-glycerol 3-phosphate  (cytosol_0)
   Genes: Photobacterium_phosphoreum_S17_bc13__testmultiplegenomes.RAST.CDS.1919 or Photobacterium_phosphoreum_S17_bc13__testmultiplegenomes.RAST.CDS.1918

117. myristoyl-glycerol-3-phosphate O-acyltransferase, EC 2.3.1.15
   Glycerol-3-phosphate + Myristoyl-CoA → CoA + 1-tetradecanoyl-sn-glycerol 3-phosphate  (cytosol_0)
   Genes: Photobacterium_phosphoreum_S17_bc13__testmultiplegenomes.RAST.CDS.1919 or Photobacterium_phosphoreum_S17_bc13__testmultiplegenomes.RAST.CDS.1918

118. glycerol-3-phosphate acyltransferase (C18:1), EC 2.3.1.15
   2 H+ + Glycerol-3-phosphate + Octadecenoyl-ACP → ACP + 1-octadec-11-enoyl-sn-glycerol 3-phosphate  (cytosol_0)
   Genes: Photobacterium_phosphoreum_S17_bc13__testmultiplegenomes.RAST.CDS.1919 or Photobacterium_phosphoreum_S17_bc13__testmultiplegenomes.RAST.CDS.1918

119. 1-octadec-7-enoyl-sn-glycerol 3-phosphate O-acyltransferase (n-C18:1), EC 2.3.1.51
   H+ + Octadecenoyl-ACP + 1-octadec-11-enoyl-sn-glycerol 3-phosphate → ACP + 1,2-dioctadec-11-enoyl-sn-glycerol 3-phosphate  (cytosol_0)
   Genes: Photobacterium_phosphoreum_S17_bc13__testmultiplegenomes.RAST.CDS.2413 or Photobacterium_phosphoreum_S17_bc13__testmultiplegenomes.RAST.CDS.2414

120. diacylglycerol kinase (n-C18:1), EC 2.7.1.107
   ATP + 1,2-Diacyl-sn-glycerol dioctadec-11-enoyl ⇌ ADP + 1,2-dioctadec-11-enoyl-sn-glycerol 3-phosphate  (cytosol_0)
   Genes: Photobacterium_phosphoreum_S17_bc13__testmultiplegenomes.RAST.CDS.3362

121. CDP-diacylglycerol synthetase (n-C18:1), EC 2.7.7.41
   CTP + 1,2-dioctadec-11-enoyl-sn-glycerol 3-phosphate → PPi + H+ + CDP-1,2-dioctadec-11-enoylglycerol  (cytosol_0)
   Genes: Photobacterium_phosphoreum_S17_bc13__testmultiplegenomes.RAST.CDS.1447

122. Phosphatidylserine syntase (n-C18:1), EC 2.7.8.8
   L-Serine + CDP-1,2-dioctadec-11-enoylglycerol → CMP + 2 H+ + phosphatidylserine dioctadec-11-enoyl  (cytosol_0)
   Genes: Photobacterium_phosphoreum_S17_bc13__testmultiplegenomes.RAST.CDS.2171

123. Phosphatidylserine decarboxylase (n-C18:1), EC 4.1.1.65
   2 H+ + phosphatidylserine dioctadec-11-enoyl → CO2 + phosphatidylethanolamine dioctadec-11-enoyl  (cytosol_0)
   Genes: Photobacterium_phosphoreum_S17_bc13__testmultiplegenomes.RAST.CDS.333 or Photobacterium_phosphoreum_S17_bc13__testmultiplegenomes.RAST.CDS.608 or Photobacterium_phosphoreum_S17_bc13__testmultiplegenomes.RAST.CDS.2237

124. Phosphatidylglycerol synthase (n-C14:1), EC 2.7.8.5
   Glycerol-3-phosphate + CDP-1,2-ditetradec-7-enoylglycerol ⇌ CMP + Phosphatidylglycerophosphate ditetradec-7-enoyl  (cytosol_0)
   Genes: Photobacterium_phosphoreum_S17_bc13__testmultiplegenomes.RAST.CDS.871

125. phosphatidylglycerol phosphate phosphatase (n-C14:1), EC 3.1.3.27
   H2O + Phosphatidylglycerophosphate ditetradec-7-enoyl → Phosphate + H+ + Phosphatidylglycerol ditetradec-7-enoyl  (cytosol_0)
   Genes: Photobacterium_phosphoreum_S17_bc13__testmultiplegenomes.RAST.CDS.2699 or Photobacterium_phosphoreum_S17_bc13__testmultiplegenomes.RAST.CDS.445

126. Lysophospholipase L2 (2-acylglycerophosphotidate, n-C14:0), EC 3.1.1.5
   H2O + 2-tetradecanoyl-sn-glycerol 3-phosphate ⇌ 2 H+ + Glycerol-3-phosphate + Myristic acid  (cytosol_0)
   Genes: Photobacterium_phosphoreum_S17_bc13__testmultiplegenomes.RAST.CDS.4295 or Photobacterium_phosphoreum_S17_bc13__testmultiplegenomes.RAST.CDS.1945 or Photobacterium_phosphoreum_S17_bc13__testmultiplegenomes.RAST.CDS.4296

127. Glycerophosphodiester phosphodiesterase (Glycerophosphoserine), EC 3.1.4.46
   H2O + Glycerophosphoserine ⇌ L-Serine + H+ + Glycerol-3-phosphate  (cytosol_0)
   Genes: Photobacterium_phosphoreum_S17_bc13__testmultiplegenomes.RAST.CDS.3618

128. isohexadecanoyl-CDPdiacylglycerol-serine O-phosphatidyltransferase, EC 2.7.8.8
   L-Serine + CDP-1,2-diisohexadecanoylglycerol → CMP + 2 H+ + Diisohexadecanoylphosphatidylserine  (cytosol_0)
   Genes: Photobacterium_phosphoreum_S17_bc13__testmultiplegenomes.RAST.CDS.2171

129. isohexadecanoyl-phosphatidylserine decarboxylase, EC 4.1.1.65
   2 H+ + Diisohexadecanoylphosphatidylserine → CO2 + Diisohexadecanoylphosphatidylethanolamine  (cytosol_0)
   Genes: Photobacterium_phosphoreum_S17_bc13__testmultiplegenomes.RAST.CDS.2237 or Photobacterium_phosphoreum_S17_bc13__testmultiplegenomes.RAST.CDS.608 or Photobacterium_phosphoreum_S17_bc13__testmultiplegenomes.RAST.CDS.333

130. isotetradecanoyl-CDPdiacylglycerol-serine O-phosphatidyltransferase, EC 2.7.8.8
   L-Serine + CDP-1,2-diisotetradecanoylglycerol → CMP + 2 H+ + Diisotetradecanoylphosphatidylserine  (cytosol_0)
   Genes: Photobacterium_phosphoreum_S17_bc13__testmultiplegenomes.RAST.CDS.2171

131. isotetradecanoyl-phosphatidylserine decarboxylase, EC 4.1.1.65
   2 H+ + Diisotetradecanoylphosphatidylserine → CO2 + Diisotetradecanoylphosphatidylethanolamine  (cytosol_0)
   Genes: Photobacterium_phosphoreum_S17_bc13__testmultiplegenomes.RAST.CDS.608 or Photobacterium_phosphoreum_S17_bc13__testmultiplegenomes.RAST.CDS.2237 or Photobacterium_phosphoreum_S17_bc13__testmultiplegenomes.RAST.CDS.333

132. Phosphatidylserine syntase (n-C16:1), EC 2.7.8.8
   L-Serine + CDP-1,2-dihexadec-9-enoylglycerol → CMP + 2 H+ + phosphatidylserine dihexadec-9-enoyl  (cytosol_0)
   Genes: Photobacterium_phosphoreum_S17_bc13__testmultiplegenomes.RAST.CDS.2171

133. Phosphatidylserine decarboxylase (n-C16:1), EC 4.1.1.65
   2 H+ + phosphatidylserine dihexadec-9-enoyl → CO2 + phosphatidylethanolamine dihexadec-9enoyl  (cytosol_0)
   Genes: Photobacterium_phosphoreum_S17_bc13__testmultiplegenomes.RAST.CDS.333 or Photobacterium_phosphoreum_S17_bc13__testmultiplegenomes.RAST.CDS.608 or Photobacterium_phosphoreum_S17_bc13__testmultiplegenomes.RAST.CDS.2237

134. anteisopentadecanoyl-CDPdiacylglycerol-serine O-phosphatidyltransferase, EC 2.7.8.8
   L-Serine + CDP-1,2-dianteisopentadecanoylglycerol → CMP + 2 H+ + Dianteisopentadecanoylphosphatidylserine  (cytosol_0)
   Genes: Photobacterium_phosphoreum_S17_bc13__testmultiplegenomes.RAST.CDS.2171

135. anteisopentadecanoyl-phosphatidylserine decarboxylase, EC 4.1.1.65
   2 H+ + Dianteisopentadecanoylphosphatidylserine → CO2 + Dianteisopentadecanoylphosphatidylethanolamine  (cytosol_0)
   Genes: Photobacterium_phosphoreum_S17_bc13__testmultiplegenomes.RAST.CDS.333 or Photobacterium_phosphoreum_S17_bc13__testmultiplegenomes.RAST.CDS.608 or Photobacterium_phosphoreum_S17_bc13__testmultiplegenomes.RAST.CDS.2237

136. anteisoheptadecanoyl-CDPdiacylglycerol-serine O-phosphatidyltransferase, EC 2.7.8.8
   L-Serine + CDP-1,2-dianteisoheptadecanoylglycerol → CMP + 2 H+ + Dianteisoheptadecanoylphosphatidylserine  (cytosol_0)
   Genes: Photobacterium_phosphoreum_S17_bc13__testmultiplegenomes.RAST.CDS.2171

137. anteisoheptadecanoyl-phosphatidylserine decarboxylase, EC 4.1.1.65
   2 H+ + Dianteisoheptadecanoylphosphatidylserine → CO2 + Dianteisoheptadecanoylphosphatidylethanolamine  (cytosol_0)
   Genes: Photobacterium_phosphoreum_S17_bc13__testmultiplegenomes.RAST.CDS.608 or Photobacterium_phosphoreum_S17_bc13__testmultiplegenomes.RAST.CDS.2237 or Photobacterium_phosphoreum_S17_bc13__testmultiplegenomes.RAST.CDS.333

138. Phosphatidylserine syntase (n-C18:0), EC 2.7.8.8
   L-Serine + CDP-1,2-dioctadecanoylglycerol → CMP + 2 H+ + phosphatidylserine dioctadecanoyl  (cytosol_0)
   Genes: Photobacterium_phosphoreum_S17_bc13__testmultiplegenomes.RAST.CDS.2171

139. Phosphatidylserine decarboxylase (n-C18:0), EC 4.1.1.65
   2 H+ + phosphatidylserine dioctadecanoyl → CO2 + phosphatidylethanolamine dioctadecanoyl  (cytosol_0)
   Genes: Photobacterium_phosphoreum_S17_bc13__testmultiplegenomes.RAST.CDS.608 or Photobacterium_phosphoreum_S17_bc13__testmultiplegenomes.RAST.CDS.2237 or Photobacterium_phosphoreum_S17_bc13__testmultiplegenomes.RAST.CDS.333

140. Phosphatidylserine syntase (n-C12:0), EC 2.7.8.8
   L-Serine + CDP-1,2-didodecanoylglycerol → CMP + 2 H+ + phosphatidylserine didodecanoyl  (cytosol_0)
   Genes: Photobacterium_phosphoreum_S17_bc13__testmultiplegenomes.RAST.CDS.2171

141. Phosphatidylserine decarboxylase (n-C12:0), EC 4.1.1.65
   2 H+ + phosphatidylserine didodecanoyl → CO2 + phosphatidylethanolamine didodecanoyl  (cytosol_0)
   Genes: Photobacterium_phosphoreum_S17_bc13__testmultiplegenomes.RAST.CDS.333 or Photobacterium_phosphoreum_S17_bc13__testmultiplegenomes.RAST.CDS.2237 or Photobacterium_phosphoreum_S17_bc13__testmultiplegenomes.RAST.CDS.608

142. isopentadecanoyl-CDPdiacylglycerol-serine O-phosphatidyltransferase, EC 2.7.8.8
   L-Serine + CDP-1,2-diisopentadecanoylglycerol → CMP + 2 H+ + Diisopentadecanoylphosphatidylserine  (cytosol_0)
   Genes: Photobacterium_phosphoreum_S17_bc13__testmultiplegenomes.RAST.CDS.2171

143. isopentadecanoyl-phosphatidylserine decarboxylase, EC 4.1.1.65
   2 H+ + Diisopentadecanoylphosphatidylserine → CO2 + Diisopentadecanoylphosphatidylethanolamine  (cytosol_0)
   Genes: Photobacterium_phosphoreum_S17_bc13__testmultiplegenomes.RAST.CDS.2237 or Photobacterium_phosphoreum_S17_bc13__testmultiplegenomes.RAST.CDS.608 or Photobacterium_phosphoreum_S17_bc13__testmultiplegenomes.RAST.CDS.333

144. isoheptadecanoyl-CDPdiacylglycerol-serine O-phosphatidyltransferase, EC 2.7.8.8
   L-Serine + CDP-1,2-diisoheptadecanoylglycerol → CMP + 2 H+ + Diisoheptadecanoylphosphatidylserine  (cytosol_0)
   Genes: Photobacterium_phosphoreum_S17_bc13__testmultiplegenomes.RAST.CDS.2171

145. isoheptadecanoyl-phosphatidylserine decarboxylase, EC 4.1.1.65
   2 H+ + Diisoheptadecanoylphosphatidylserine → CO2 + Diisoheptadecanoylphosphatidylethanolamine  (cytosol_0)
   Genes: Photobacterium_phosphoreum_S17_bc13__testmultiplegenomes.RAST.CDS.333 or Photobacterium_phosphoreum_S17_bc13__testmultiplegenomes.RAST.CDS.2237 or Photobacterium_phosphoreum_S17_bc13__testmultiplegenomes.RAST.CDS.608

146. Phosphatidylserine syntase (n-C14:1), EC 2.7.8.8
   L-Serine + CDP-1,2-ditetradec-7-enoylglycerol → CMP + 2 H+ + phosphatidylserine ditetradec-7-enoyl  (cytosol_0)
   Genes: Photobacterium_phosphoreum_S17_bc13__testmultiplegenomes.RAST.CDS.2171

147. Phosphatidylserine decarboxylase (n-C14:1), EC 4.1.1.65
   2 H+ + phosphatidylserine ditetradec-7-enoyl → CO2 + phosphatidylethanolamine ditetradec-7-enoyl  (cytosol_0)
   Genes: Photobacterium_phosphoreum_S17_bc13__testmultiplegenomes.RAST.CDS.333 or Photobacterium_phosphoreum_S17_bc13__testmultiplegenomes.RAST.CDS.2237 or Photobacterium_phosphoreum_S17_bc13__testmultiplegenomes.RAST.CDS.608

148. Phosphatidylserine syntase (n-C16:0), EC 2.7.8.8
   L-Serine + CDP-1,2-dihexadecanoylglycerol → CMP + 2 H+ + phosphatidylserine dihexadecanoyl  (cytosol_0)
   Genes: Photobacterium_phosphoreum_S17_bc13__testmultiplegenomes.RAST.CDS.2171

149. Phosphatidylserine decarboxylase (n-C16:0), EC 4.1.1.65
   2 H+ + phosphatidylserine dihexadecanoyl → CO2 + phosphatidylethanolamine dihexadecanoyl  (cytosol_0)
   Genes: Photobacterium_phosphoreum_S17_bc13__testmultiplegenomes.RAST.CDS.2237 or Photobacterium_phosphoreum_S17_bc13__testmultiplegenomes.RAST.CDS.608 or Photobacterium_phosphoreum_S17_bc13__testmultiplegenomes.RAST.CDS.333

150. anteisoheptadecanoyl-glycerol-3-phosphate O-acyltransferase, EC 2.3.1.15
   Glycerol-3-phosphate + fa12coa → CoA + 1-anteisoheptadecanoyl-sn-glycerol 3-phosphate  (cytosol_0)
   Genes: Photobacterium_phosphoreum_S17_bc13__testmultiplegenomes.RAST.CDS.1919 or Photobacterium_phosphoreum_S17_bc13__testmultiplegenomes.RAST.CDS.1918

151. glycerol 3 phosphate acyl coa acyltransferase 16 0, EC 2.3.1.15
   H+ + Glycerol-3-phosphate + Palmitoyl-CoA → CoA + 1-hexadecanoyl-sn-glycerol 3-phosphate  (cytosol_0)
   Genes: Photobacterium_phosphoreum_S17_bc13__testmultiplegenomes.RAST.CDS.1919 or Photobacterium_phosphoreum_S17_bc13__testmultiplegenomes.RAST.CDS.1918

152. anteisoheptadecanoyl-CDPdiacylglycerol:sn-glycerol-3-phosphate 3-phosphatidyltransferase, EC 2.7.8.5
   Glycerol-3-phosphate + CDP-1,2-dianteisoheptadecanoylglycerol ⇌ CMP + Dianteisoheptadecanoylphosphatidylglycerophosphate  (cytosol_0)
   Genes: Photobacterium_phosphoreum_S17_bc13__testmultiplegenomes.RAST.CDS.871

153. anteisoheptadecanoyl-Phosphatidylglycerophosphate phosphohydrolase, EC 3.1.3.27
   H2O + Dianteisoheptadecanoylphosphatidylglycerophosphate → Phosphate + H+ + Dianteisoheptadecanoylphosphatidylglycerol  (cytosol_0)
   Genes: Photobacterium_phosphoreum_S17_bc13__testmultiplegenomes.RAST.CDS.2699 or Photobacterium_phosphoreum_S17_bc13__testmultiplegenomes.RAST.CDS.445

154. isoheptadecanoyl-CDPdiacylglycerol:sn-glycerol-3-phosphate 3-phosphatidyltransferase, EC 2.7.8.5
   Glycerol-3-phosphate + CDP-1,2-diisoheptadecanoylglycerol ⇌ CMP + Diisoheptadecanoylphosphatidylglycerophosphate  (cytosol_0)
   Genes: Photobacterium_phosphoreum_S17_bc13__testmultiplegenomes.RAST.CDS.871

155. isoheptadecanoyl-Phosphatidylglycerophosphate phosphohydrolase, EC 3.1.3.27
   H2O + Diisoheptadecanoylphosphatidylglycerophosphate → Phosphate + H+ + Diisoheptadecanoylphosphatidylglycerol  (cytosol_0)
   Genes: Photobacterium_phosphoreum_S17_bc13__testmultiplegenomes.RAST.CDS.2699 or Photobacterium_phosphoreum_S17_bc13__testmultiplegenomes.RAST.CDS.445

156. Lysophospholipase L1 (2-acylglycerophosphotidate, n-C16:1) (periplasm), EC 3.1.1.5
   H2O + 1-hexadec-9-enoyl-sn-glycerol 3-phosphate ⇌ 2 H+ + Glycerol-3-phosphate + hexadecenoate  (cytosol_0)
   Genes: Photobacterium_phosphoreum_S17_bc13__testmultiplegenomes.RAST.CDS.4295 or Photobacterium_phosphoreum_S17_bc13__testmultiplegenomes.RAST.CDS.1945 or Photobacterium_phosphoreum_S17_bc13__testmultiplegenomes.RAST.CDS.4296

157. isotetradecanoyl-CDPdiacylglycerol:sn-glycerol-3-phosphate 3-phosphatidyltransferase, EC 2.7.8.5
   Glycerol-3-phosphate + CDP-1,2-diisotetradecanoylglycerol ⇌ CMP + Diisotetradecanoylphosphatidylglycerophosphate  (cytosol_0)
   Genes: Photobacterium_phosphoreum_S17_bc13__testmultiplegenomes.RAST.CDS.871

158. isotetradecanoyl-Phosphatidylglycerophosphate phosphohydrolase, EC 3.1.3.27
   H2O + Diisotetradecanoylphosphatidylglycerophosphate → Phosphate + H+ + Diisotetradecanoylphosphatidylglycerol  (cytosol_0)
   Genes: Photobacterium_phosphoreum_S17_bc13__testmultiplegenomes.RAST.CDS.2699 or Photobacterium_phosphoreum_S17_bc13__testmultiplegenomes.RAST.CDS.445

159. Phosphatidylglycerol synthase (n-C12:0), EC 2.7.8.5
   Glycerol-3-phosphate + CDP-1,2-didodecanoylglycerol ⇌ CMP + Phosphatidylglycerophosphate didodecanoyl  (cytosol_0)
   Genes: Photobacterium_phosphoreum_S17_bc13__testmultiplegenomes.RAST.CDS.871

160. phosphatidylglycerol phosphate phosphatase (n-C14:0), EC 3.1.3.27
   H2O + Phosphatidylglycerophosphate didodecanoyl → Phosphate + H+ + Phosphatidylglycerol didodecanoyl  (cytosol_0)
   Genes: Photobacterium_phosphoreum_S17_bc13__testmultiplegenomes.RAST.CDS.2699 or Photobacterium_phosphoreum_S17_bc13__testmultiplegenomes.RAST.CDS.445